Organism: Zoysia japonica ssp. nagirizaki
Source: MapMan bin assignment (PLAZA 5.0)

Biosynthesis (11):
Zjn_sc00004.1.g03940.1.am.mk, Zjn_sc00009.1.g04730.1.sm.mk, Zjn_sc00009.1.g05850.1.am.mk, Zjn_sc00012.1.g09050.1.am.mkhc, Zjn_sc00017.1.g02700.1.am.mkhc, Zjn_sc00018.1.g03890.1.am.mkhc, Zjn_sc00020.1.g00540.1.sm.mkhc, Zjn_sc00028.1.g02440.1.sm.mk, Zjn_sc00034.1.g06260.1.am.mk, Zjn_sc00056.1.g01810.1.am.mk, Zjn_sc00088.1.g00210.1.sm.mkhc

Modification (2):
Zjn_sc00003.1.g09000.1.sm.mkhc Zjn_sc00009.1.g04620.1.sm.mkhc

MapMan bin: Cell wall organisation > hemicellulose > arabinogalactan
Identifier: 21.2.5
Parent bin: Cell wall organisation > hemicellulose
Child terms with annotated genes: Cell wall organisation > hemicellulose > arabinogalactan > biosynthesis (11); Cell wall organisation > hemicellulose > arabinogalactan > modification (2)
